Gluconeogenesis in Nothoprocta pentlandii

Class: Carbohydrate biosynthesis. Proteins placed by automatic annotation (unreviewed entries).

Member: phosphoenolpyruvate carboxykinase (GTP) (EC 4.1.1.32). Genes: Pck1 (NOTPEN_R08562, A0A7K6ZFG5)
  oxaloacetate + GTP = phosphoenolpyruvate + GDP + CO2 [RHEA:10388]
  L-seryl-[protein] + GTP = O-phospho-L-seryl-[protein] + GDP + H(+) [RHEA:64020]
Member: fructose-bisphosphatase (EC 3.1.3.11). Genes: Fbp2 (NOTPEN_R07803, A0A7K6ZWS7)
  beta-D-fructose 1,6-bisphosphate + H2O = beta-D-fructose 6-phosphate + phosphate [RHEA:11064]
Member: glucose-6-phosphatase (EC 3.1.3.9). Genes: G6pc2 (NOTPEN_R12576, A0A7K6ZEQ1)
  D-glucose 6-phosphate + H2O = D-glucose + phosphate [RHEA:16689]
Member: triose-phosphate isomerase (EC 5.3.1.1); methylglyoxal synthase (EC 4.2.3.3). Genes: Tpi1 (NOTPEN_R08825, A0A7K7A8A2)
  D-glyceraldehyde 3-phosphate = dihydroxyacetone phosphate [RHEA:18585]
  dihydroxyacetone phosphate = methylglyoxal + phosphate [RHEA:17937]
